Organism: Colletotrichum musicola. Proteins placed by automatic annotation (unreviewed entries).

Member: diacylglycerol O-acyltransferase (EC 2.3.1.20). Genes: CMUS01_12993 (A0A8H6JHF9)
  an acyl-CoA + a 1,2-diacyl-sn-glycerol = a triacyl-sn-glycerol + CoA [RHEA:10868]

Pathway: triacylglycerol biosynthesis (glycerolipid metabolism) in Colletotrichum musicola.
